D-ribose degradation in Rugamonas rubra

Class: Carbohydrate metabolism. Proteins placed by automatic annotation (unreviewed entries).

Sub-pathway: D-ribose 5-phosphate from beta-D-ribopyranose
Step 1 of 2: D-ribose pyranase (EC 5.4.99.62). Genes: rbsD (SAMN02982985_01186, A0A1I4JT23)
  beta-D-ribopyranose = beta-D-ribofuranose [RHEA:25432]
Step 2 of 2: ribokinase (EC 2.7.1.15). Genes: rbsK (SAMN02982985_01187, A0A1I4JS67)
  D-ribose + ATP = D-ribose 5-phosphate + ADP + H(+) [RHEA:13697]
